Pathway: Tryptophan metabolism - Gymnodinialimonas sp. 57CJ19
KEGG pathway gyj00380
Organism: Gymnodinialimonas sp. 57CJ19 (Prokaryotes > Bacteria > Alphaproteobacteria > Gymnodinialimonas)
Genes are placed on KEGG's reference pathway by orthology. The organism may not use every step.
Class: Metabolism > Amino acid metabolism

[Reactions]
L-Tryptophan => L-Formylkynurenine. L-Tryptophan + Oxygen <=> L-Formylkynurenine (R00678, EC 1.13.11.11). Catalysed by tryptophan 2,3-dioxygenase: AADW23_12380.
3-Hydroxy-L-kynurenine => 3-Hydroxyanthranilate. 3-Hydroxy-L-kynurenine + H2O <=> 3-Hydroxyanthranilate + L-Alanine (R02668, EC 3.7.1.3). Catalysed by kynureninase: kynU (AADW23_09345), kynU (AADW23_12385).
3-Hydroxyanthranilate => 2-Amino-3-carboxymuconate semialdehyde. 3-Hydroxyanthranilate + Oxygen <=> 2-Amino-3-carboxymuconate semialdehyde (R02665, EC 1.13.11.6). Catalysed by 3-hydroxyanthranilate 3,4-dioxygenase: AADW23_09340, AADW23_16825.
5-Hydroxy-L-tryptophan => Serotonin. 5-Hydroxy-L-tryptophan <=> Serotonin + CO2 (R02701, EC 4.1.1.28). Catalysed by aromatic-L-amino-acid/L-tryptophan decarboxylase: AADW23_08130.
L-Tryptophan => Tryptamine. L-Tryptophan <=> Tryptamine + CO2 (R00685, EC 4.1.1.105, 4.1.1.28). Catalysed by aromatic-L-amino-acid/L-tryptophan decarboxylase: AADW23_08130.
3-Hydroxyanthranilate => Cinnavalininate. 2 3-Hydroxyanthranilate + 4 Oxygen <=> Cinnavalininate + 2 Superoxide + 2 Hydrogen peroxide + 2 H+ (R02670, EC 1.11.1.21). Catalysed by catalase-peroxidase: katG (AADW23_10845).
Indole-3-acetaldehyde => Indole-3-acetate. Indole-3-acetaldehyde + NAD+ + H2O <=> Indole-3-acetate + NADH + H+ (R02678, EC 1.2.1.3). Catalysed by aldehyde dehydrogenase (NAD+): AADW23_02510, AADW23_06500, AADW23_06555.
(Indol-3-yl)acetamide => Indole-3-acetate. (Indol-3-yl)acetamide + H2O <=> Indole-3-acetate + Ammonia (R03096, EC 3.5.1.4). Catalysed by amidase: AADW23_14440.
L-Formylkynurenine => Formylanthranilate. L-Formylkynurenine + H2O <=> Formylanthranilate + L-Alanine (R03936, EC 3.7.1.3). Catalysed by kynureninase: kynU.
L-Kynurenine => Anthranilate. L-Kynurenine + H2O <=> Anthranilate + L-Alanine (R00987, EC 3.7.1.3). Catalysed by kynureninase: kynU.
3-Hydroxykynurenamine => 4,8-Dihydroxyquinoline. 3-Hydroxykynurenamine + Oxygen <=> 4,8-Dihydroxyquinoline + Ammonia + Hydrogen peroxide (R04907, EC 1.4.3.4). Catalysed by monoamine oxidase: AADW23_17255.
2-Oxoadipate => Glutaryl-CoA. 2-Oxoadipate + CoA + NAD+ <=> Glutaryl-CoA + CO2 + NADH + H+ (R01933, EC 1.2.1.-). Catalysed by dihydrolipoyl dehydrogenase: lpdA (AADW23_01210), lpdA (AADW23_13070), lpdA (AADW23_14390); 2-oxoglutarate dehydrogenase E2 component (dihydrolipoamide succinyltransferase): odhB (AADW23_01225).
Glutaryl-CoA => Crotonoyl-CoA. Glutaryl-CoA + Electron-transferring flavoprotein <=> Crotonoyl-CoA + Reduced electron-transferring flavoprotein + CO2 (R02488, EC 1.3.8.6). Catalysed by glutaryl-CoA dehydrogenase: AADW23_06775, AADW23_12405.
Crotonoyl-CoA => (S)-3-Hydroxybutanoyl-CoA. (S)-3-Hydroxybutanoyl-CoA <=> Crotonoyl-CoA + H2O (R03026, EC 4.2.1.17). Catalysed by 3-hydroxyacyl-CoA dehydrogenase / enoyl-CoA hydratase / 3-hydroxybutyryl-CoA epimerase: AADW23_09975.
(S)-3-Hydroxybutanoyl-CoA => Acetoacetyl-CoA. (S)-3-Hydroxybutanoyl-CoA + NAD+ <=> Acetoacetyl-CoA + NADH + H+ (R01975, EC 1.1.1.35). Catalysed by 3-hydroxyacyl-CoA dehydrogenase / enoyl-CoA hydratase / 3-hydroxybutyryl-CoA epimerase: AADW23_09975.
Acetoacetyl-CoA => Acetyl-CoA. 2 Acetyl-CoA <=> CoA + Acetoacetyl-CoA (R00238, EC 2.3.1.9). Catalysed by acetyl-CoA C-acetyltransferase: AADW23_02650, AADW23_03870, AADW23_05150, AADW23_09205, AADW23_09985.
5-Hydroxykynurenine => 5-Hydroxykynurenamine. 5-Hydroxykynurenamine + CO2 <=> 5-Hydroxykynurenine (R04909, EC 4.1.1.28). Catalysed by aromatic-L-amino-acid/L-tryptophan decarboxylase: AADW23_08130.
5-Hydroxykynurenamine => 4,6-Dihydroxyquinoline. 5-Hydroxykynurenamine + H2O + Oxygen <=> 4,6-Dihydroxyquinoline + Ammonia + Hydrogen peroxide + H2O (R04908, EC 1.4.3.4). Catalysed by monoamine oxidase: AADW23_17255.
Serotonin => 5-Hydroxyindoleacetaldehyde. Serotonin + H2O + Oxygen <=> 5-Hydroxyindoleacetaldehyde + Ammonia + Hydrogen peroxide (R02908, EC 1.4.3.4). Catalysed by monoamine oxidase: AADW23_17255.
5-Hydroxyindoleacetaldehyde => 5-Hydroxyindoleacetate. 5-Hydroxyindoleacetaldehyde + NAD+ + H2O <=> 5-Hydroxyindoleacetate + H+ + NADH (R04903, EC 1.2.1.3). Catalysed by aldehyde dehydrogenase (NAD+): AADW23_02510, AADW23_06500, AADW23_06555.
Tryptamine => Indole-3-acetaldehyde. Tryptamine + H2O + Oxygen <=> Indole-3-acetaldehyde + Ammonia + Hydrogen peroxide (R02173, EC 1.4.3.4). Catalysed by monoamine oxidase: AADW23_17255.
